# Teichoic acid biosynthesis - Neobacillus mesonae
KEGG pathway nmk00552
Organism: Neobacillus mesonae (Prokaryotes > Bacteria > Bacilli > Neobacillus)
Genes are placed on KEGG's reference pathway by orthology. The organism may not use every step.
Class: Metabolism > Glycan biosynthesis and metabolism

Reactions
di-trans,poly-cis-Undecaprenyl diphosphate => di-trans,poly-cis-Undecaprenyl phosphate. di-trans,poly-cis-Undecaprenyl diphosphate + H2O <=> di-trans,poly-cis-Undecaprenyl phosphate + Orthophosphate (R05627, EC 3.6.1.27). Catalysed by undecaprenyl-diphosphatase: CHR53_22845, CHR53_26875; undecaprenyl-diphosphatase: CHR53_01465, CHR53_04205, CHR53_11135, CHR53_11830, CHR53_12150.
D-Alanine + (DAG)1 (Glc)2 (GlcNAc)1 (Gro)2 (*)1 (P)2 => (Ala)1 (DAG)1 (Glc)2 (GlcNAc)1 (Gro)2 (*)1 (P)2. ATP + D-Alanine + G13185 <=> AMP + Diphosphate + G13186 (R12812, EC 6.1.1.13). Catalysed by D-alanine--poly(phosphoribitol) ligase subunit 1: dltA (CHR53_11015); membrane protein involved in D-alanine export: dltB (CHR53_11010); D-alanine transfer protein: dltD (CHR53_11000); D-alanine--poly(phosphoribitol) ligase subunit 2: dltC (CHR53_11005).
D-Alanine + (DAG)1 (Gal)2 (Glc)1 (Gro)2 (*)1 (P)2 => (Ala)1 (DAG)1 (Gal)2 (Glc)1 (Gro)2 (*)1 (P)2. ATP + D-Alanine + G13192 <=> AMP + Diphosphate + G13193 (R12904, EC 6.1.1.13). Catalysed by D-alanine--poly(phosphoribitol) ligase subunit 1: dltA; membrane protein involved in D-alanine export: dltB; D-alanine transfer protein: dltD; D-alanine--poly(phosphoribitol) ligase subunit 2: dltC.
UDP-N-acetyl-D-glucosamine + di-trans,poly-cis-Undecaprenyl phosphate => N-Acetyl-alpha-D-glucosaminyl-diphospho-ditrans,octacis-undecaprenol. UDP-N-acetyl-D-glucosamine + di-trans,poly-cis-Undecaprenyl phosphate <=> N-Acetyl-alpha-D-glucosaminyl-diphospho-ditrans,octacis-undecaprenol + UMP (R12859, EC 2.7.8.33). Catalysed by UDP-GlcNAc:undecaprenyl-phosphate/decaprenyl-phosphate GlcNAc-1-phosphate transferase: CHR53_23520.
N-Acetyl-alpha-D-glucosaminyl-diphospho-ditrans,octacis-undecaprenol + UDP-N-acetyl-D-mannosamine => N-Acetyl-beta-D-mannosaminyl-(1->4)-N-acetyl-alpha-D-glucosaminyl-diphospho-ditrans,octacis-undecaprenol. UDP-N-acetyl-D-mannosamine + N-Acetyl-alpha-D-glucosaminyl-diphospho-ditrans,octacis-undecaprenol <=> N-Acetyl-beta-D-mannosaminyl-(1->4)-N-acetyl-alpha-D-glucosaminyl-diphospho-ditrans,octacis-undecaprenol + UDP (R06129, EC 2.4.1.187). Catalysed by N-acetylglucosaminyldiphosphoundecaprenol N-acetyl-beta-D-mannosaminyltransferase: CHR53_23525.
N-Acetyl-beta-D-mannosaminyl-(1->4)-N-acetyl-alpha-D-glucosaminyl-diphospho-ditrans,octacis-undecaprenol + CDP-glycerol => 4-O-[(2R)-1-Glycerophospho]-N-acetyl-beta-D-mannosaminyl-(1->4)-N-acetyl-alpha-D-glucosaminyl-diphospho-ditrans,octacis-undecaprenol. CDP-glycerol + N-Acetyl-beta-D-mannosaminyl-(1->4)-N-acetyl-alpha-D-glucosaminyl-diphospho-ditrans,octacis-undecaprenol <=> CMP + 4-O-[(2R)-1-Glycerophospho]-N-acetyl-beta-D-mannosaminyl-(1->4)-N-acetyl-alpha-D-glucosaminyl-diphospho-ditrans,octacis-undecaprenol (R12860, EC 2.7.8.44). Catalysed by teichoic acid glycerol-phosphate primase: CHR53_23540.
CDP-glycerol + 4-O-[(2R)-1-Glycerophospho]-N-acetyl-beta-D-mannosaminyl-(1->4)-N-acetyl-alpha-D-glucosaminyl-diphospho-ditrans,octacis-undecaprenol => PolyGroP-WTA. n CDP-glycerol + 4-O-[(2R)-1-Glycerophospho]-N-acetyl-beta-D-mannosaminyl-(1->4)-N-acetyl-alpha-D-glucosaminyl-diphospho-ditrans,octacis-undecaprenol <=> n CMP + PolyGroP-WTA (R12861, EC 2.7.8.12). Catalysed by CDP-glycerol glycerophosphotransferase: CHR53_23555, CHR53_23590, CHR53_23595, CHR53_23605.
D-Alanine + alpha-Glycosylated WTA => (Ala)1 (Glc)1 (GlcNAc)1 (Gro)2 (ManNAc)1 (*)1 (P)2 (PP-Und)1. ATP + D-Alanine + alpha-Glycosylated WTA <=> AMP + Diphosphate + G13180 (R12863, EC 6.1.1.13). Catalysed by D-alanine--poly(phosphoribitol) ligase subunit 1: dltA; membrane protein involved in D-alanine export: dltB; D-alanine transfer protein: dltD; D-alanine--poly(phosphoribitol) ligase subunit 2: dltC.
D-Alanine + beta-Glycosylated WTA => (Ala)1 (Glc)1 (GlcNAc)1 (Gro)1 (ManNAc)1 (Rib-ol)2 (*)1 (P)3 (PP-Und)1. ATP + D-Alanine + beta-Glycosylated WTA <=> AMP + Diphosphate + G13171 (R12867, EC 6.1.1.13). Catalysed by D-alanine--poly(phosphoribitol) ligase subunit 1: dltA; membrane protein involved in D-alanine export: dltB; D-alanine transfer protein: dltD; D-alanine--poly(phosphoribitol) ligase subunit 2: dltC.
D-Alanine + alpha-O-GlcNAcylated WTA => (Ala)1 (GlcNAc)2 (Gro)2 (ManNAc)1 (Rib-ol)1 (*)1 (P)3 (PP-Und)1. ATP + D-Alanine + alpha-O-GlcNAcylated WTA <=> AMP + Diphosphate + G13175 (R12871, EC 6.1.1.13). Catalysed by D-alanine--poly(phosphoribitol) ligase subunit 1: dltA; membrane protein involved in D-alanine export: dltB; D-alanine transfer protein: dltD; D-alanine--poly(phosphoribitol) ligase subunit 2: dltC.
D-Alanine + beta-O-GlcNAcylated WTA => (Ala)1 (GlcNAc)2 (Gro)2 (ManNAc)1 (Rib-ol)1 (*)1 (P)3 (PP-Und)1. ATP + D-Alanine + beta-O-GlcNAcylated WTA <=> AMP + Diphosphate + G13177 (R12873, EC 6.1.1.13). Catalysed by D-alanine--poly(phosphoribitol) ligase subunit 1: dltA; membrane protein involved in D-alanine export: dltB; D-alanine transfer protein: dltD; D-alanine--poly(phosphoribitol) ligase subunit 2: dltC.
D-Alanine + (GlcNAc)2 (Gro)2 (ManNAc)1 (Rib-ol)1 (*)1 (P)3 (PP-Und)1 => (Ala)1 (GlcNAc)2 (Gro)2 (ManNAc)1 (Rib-ol)1 (*)1 (P)3 (PP-Und)1. ATP + D-Alanine + G13178 <=> AMP + Diphosphate + G13179 (R12875, EC 6.1.1.13). Catalysed by D-alanine--poly(phosphoribitol) ligase subunit 1: dltA; membrane protein involved in D-alanine export: dltB; D-alanine transfer protein: dltD; D-alanine--poly(phosphoribitol) ligase subunit 2: dltC.
UDP-N-acetyl-alpha-D-glucosamine => UDP-2-acetamido-4-dehydro-2,6-dideoxyglucose. UDP-N-acetyl-alpha-D-glucosamine <=> UDP-2-acetamido-4-dehydro-2,6-dideoxyglucose + H2O (R10266, EC 4.2.1.135). Catalysed by UDP-N-acetylglucosamine 4,6-dehydratase: CHR53_22355, CHR53_26495.
UDP-D-glucose + 1,2-Diacyl-sn-glycerol => beta-Glc-DAG. UDP-D-glucose + 1,2-Diacyl-sn-glycerol <=> UDP + beta-Glc-DAG (R12898, EC 2.4.1.315). Catalysed by processive 1,2-diacylglycerol beta-glucosyltransferase: CHR53_12135, CHR53_12140, CHR53_24305.
UDP-D-glucose + beta-Glc-DAG => Glc2-DAG. UDP-D-glucose + beta-Glc-DAG <=> UDP + Glc2-DAG (R12899, EC 2.4.1.315). Catalysed by processive 1,2-diacylglycerol beta-glucosyltransferase: CHR53_12135, CHR53_12140, CHR53_24305.
Phosphatidylglycerol + Glc2-DAG => GroP-Glc2DAG. Phosphatidylglycerol + Glc2-DAG <=> 1,2-Diacyl-sn-glycerol + GroP-Glc2DAG (R12900, EC 2.7.8.20). Catalysed by lipoteichoic acid synthase: CHR53_08505, CHR53_17805.
Phosphatidylglycerol + GroP-Glc2DAG => Polyglycerolphosphate lipoteichoic acid. n Phosphatidylglycerol + GroP-Glc2DAG <=> n 1,2-Diacyl-sn-glycerol + Polyglycerolphosphate lipoteichoic acid (R12901). Catalysed by lipoteichoic acid synthase: CHR53_08505, CHR53_17805.
Phosphatidylglycerol + GroP-Gal-Glc-DAG => Polyglycerolphosphate lipoteichoic acid. n Phosphatidylglycerol + GroP-Gal-Glc-DAG <=> n 1,2-Diacyl-sn-glycerol + Polyglycerolphosphate lipoteichoic acid (R12813). Catalysed by lipoteichoic acid synthase: CHR53_08505, CHR53_17805.

Other genes on the map
CHR53_07990: LytR family transcriptional regulator [K01005; EC 2.7.8.-]
CHR53_24830: transcriptional regulator [K01005; EC 2.7.8.-]
CHR53_23510: transcriptional regulator [K01005; EC 2.7.8.-]
CHR53_23630: LytR family transcriptional regulator [K01005; EC 2.7.8.-]
